A KEGG organism pathway
Organism: Malaciobacter canalis (Prokaryotes > Bacteria > Campylobacterota > Malaciobacter)
Genes are placed on KEGG's reference pathway by orthology. The organism may not use every step.

[Reaction sequence 1]
(1) Oxaloacetate + Acetyl-CoA <=> Citrate. Citrate + CoA <=> Acetyl-CoA + H2O + Oxaloacetate (R00351, EC 2.3.3.1). Catalysed by citrate synthase: gltA (ACAN_2376).
(2) Citrate <=> Isocitrate. Citrate <=> cis-Aconitate + H2O (R01325, EC 4.2.1.3). Catalysed by aconitate hydratase 2 / 2-methylisocitrate dehydratase: acnB (ACAN_1142). Then: Isocitrate <=> cis-Aconitate + H2O (R01900, EC 4.2.1.3). Catalysed by aconitate hydratase 2 / 2-methylisocitrate dehydratase: acnB. Alternatively: Citrate <=> Isocitrate (R01324, EC 4.2.1.3). Catalysed by aconitate hydratase 2 / 2-methylisocitrate dehydratase: acnB.
(3) Isocitrate => 2-Oxoglutarate. Isocitrate + NADP+ <=> Oxalosuccinate + NADPH + H+ (R01899, EC 1.1.1.42). Catalysed by isocitrate dehydrogenase: icd (ACAN_1645). Then: Oxalosuccinate <=> 2-Oxoglutarate + CO2 (R00268, EC 1.1.1.42). Catalysed by isocitrate dehydrogenase: icd. Alternatively: Isocitrate + NADP+ <=> 2-Oxoglutarate + CO2 + NADPH + H+ (R00267, EC 1.1.1.42). Catalysed by isocitrate dehydrogenase: icd.

[Reaction sequence 2]
(1) Pyruvate + Thiamin diphosphate => 2-(alpha-Hydroxyethyl)thiamine diphosphate. Pyruvate + Thiamin diphosphate <=> 2-(alpha-Hydroxyethyl)thiamine diphosphate + CO2 (R00014, EC 1.2.4.1). Catalysed by pyruvate dehydrogenase E1 component: aceE (ACAN_1776).
(2) 2-(alpha-Hydroxyethyl)thiamine diphosphate + Enzyme N6-(lipoyl)lysine <=> [Dihydrolipoyllysine-residue acetyltransferase] S-acetyldihydrolipoyllysine + Thiamin diphosphate (R03270, EC 1.2.4.1). Catalysed by pyruvate dehydrogenase E1 component: aceE.
(3) [Dihydrolipoyllysine-residue acetyltransferase] S-acetyldihydrolipoyllysine <=> Acetyl-CoA + Enzyme N6-(dihydrolipoyl)lysine. Acetyl-CoA + Enzyme N6-(dihydrolipoyl)lysine <=> CoA + [Dihydrolipoyllysine-residue acetyltransferase] S-acetyldihydrolipoyllysine (R02569, EC 2.3.1.12). Catalysed by pyruvate dehydrogenase E2 component (dihydrolipoyllysine-residue acetyltransferase): aceF (ACAN_1775).
  Alternative to steps 1-3: Pyruvate => Acetyl-CoA. Pyruvate + CoA + NAD+ <=> Acetyl-CoA + CO2 + NADH + H+ (R00209, EC 1.2.1.104). Catalysed by pyruvate dehydrogenase E1 component: aceE; dihydrolipoyl dehydrogenase: lpdA (ACAN_1774); pyruvate dehydrogenase E2 component (dihydrolipoyllysine-residue acetyltransferase): aceF. Alternatively: 2 Reduced ferredoxin + Acetyl-CoA + CO2 + 2 H+ <=> 2 Oxidized ferredoxin + Pyruvate + CoA (R01196, EC 1.2.7.1, 1.2.7.11). Catalysed by 2-oxoglutarate/2-oxoacid ferredoxin oxidoreductase subunit alpha: oorA (ACAN_1841); 2-oxoglutarate/2-oxoacid ferredoxin oxidoreductase subunit beta: oorB (ACAN_1842); pyruvate-ferredoxin/flavodoxin oxidoreductase: por (ACAN_0229). Alternatively: Pyruvate + CoA + Oxidized flavodoxin <=> Acetyl-CoA + CO2 + Reduced flavodoxin (R10866, EC 1.2.8.1). Catalysed by pyruvate-ferredoxin/flavodoxin oxidoreductase: por.
(4) Enzyme N6-(dihydrolipoyl)lysine <=> Enzyme N6-(lipoyl)lysine. Enzyme N6-(dihydrolipoyl)lysine + NAD+ <=> Enzyme N6-(lipoyl)lysine + NADH + H+ (R07618, EC 1.8.1.4). Catalysed by dihydrolipoyl dehydrogenase: lpdA.

[Reaction sequence 3 (genes listed for only part of it)]
(1) Acetyl-CoA + Oxaloacetate <=> Citrate. Reaction R00351 (gltA), as in step 1 of reaction sequence 1.
(2) Citrate <=> Isocitrate. Reaction R01325 (acnB), as in step 2 of reaction sequence 1. Then: Reaction R01900 (acnB), as in step 2 of reaction sequence 1. Alternatively: Reaction R01324 (acnB), as in step 2 of reaction sequence 1.
(3) Isocitrate => 2-Oxoglutarate. Reaction R01899 (icd), as in step 3 of reaction sequence 1. Then: Reaction R00268 (icd), as in step 3 of reaction sequence 1. Alternatively: Reaction R00267 (icd), as in step 3 of reaction sequence 1.
(4) 2-Oxoglutarate + Enzyme N6-(lipoyl)lysine => [Dihydrolipoyllysine-residue succinyltransferase] S-succinyldihydrolipoyllysine. Reaction R00621 then R03316 or R01700. No gene is listed for this step.
(5) [Dihydrolipoyllysine-residue succinyltransferase] S-succinyldihydrolipoyllysine <=> Succinyl-CoA + Enzyme N6-(dihydrolipoyl)lysine. Reaction R02570. No gene is listed for this step.
(6) Enzyme N6-(dihydrolipoyl)lysine <=> Enzyme N6-(lipoyl)lysine. Reaction R07618 (lpdA), as in step 4 of reaction sequence 2.
  Alternative to steps 4-5: 2-Oxoglutarate <=> Succinyl-CoA. 2 Reduced ferredoxin + Succinyl-CoA + CO2 + 2 H+ <=> 2 Oxidized ferredoxin + 2-Oxoglutarate + CoA (R01197, EC 1.2.7.11, 1.2.7.3). Catalysed by 2-oxoglutarate/2-oxoacid ferredoxin oxidoreductase subunit alpha: oorA; 2-oxoglutarate/2-oxoacid ferredoxin oxidoreductase subunit beta: oorB; 2-oxoglutarate ferredoxin oxidoreductase subunit delta: oorD (ACAN_1840); 2-oxoglutarate ferredoxin oxidoreductase subunit gamma: oorC (ACAN_1843).
(7) Succinyl-CoA <=> Succinate. ATP + Succinate + CoA <=> ADP + Orthophosphate + Succinyl-CoA (R00405, EC 6.2.1.5). Catalysed by succinyl-CoA synthetase alpha subunit: sucD (ACAN_2399); succinyl-CoA synthetase beta subunit: sucC (ACAN_2398).
(8) Succinate <=> Fumarate. Quinone + Succinate <=> Hydroquinone + Fumarate (R02164, EC 1.3.5.1). Catalysed by succinate dehydrogenase flavoprotein subunit: frdA1 (ACAN_2386), frdA2 (ACAN_2577); succinate dehydrogenase iron-sulfur subunit: frdB2 (ACAN_2576), frdB1 (ACAN_2387); succinate dehydrogenase subunit C: frdC2 (ACAN_2578), frdC1 (ACAN_2385).
(9) Fumarate <=> (S)-Malate. (S)-Malate <=> Fumarate + H2O (R01082, EC 4.2.1.2). Catalysed by fumarate hydratase, class I: fumA2 (ACAN_2617), fumA1 (ACAN_1327); fumarate hydratase, class II: fumC (ACAN_1325).
(10) (S)-Malate => Oxaloacetate. (S)-Malate + NAD+ <=> Oxaloacetate + NADH + H+ (R00342, EC 1.1.1.37). Catalysed by malate dehydrogenase: mdh (ACAN_1779). Alternatively: (S)-Malate + Quinone <=> Oxaloacetate + Hydroquinone (R00361, EC 1.1.5.4). Catalysed by malate dehydrogenase (quinone): mqo (ACAN_0671).

[Further reactions]
  Oxaloacetate => Phosphoenolpyruvate. ATP + Oxaloacetate <=> ADP + Phosphoenolpyruvate + CO2 (R00341, EC 4.1.1.49). Catalysed by phosphoenolpyruvate carboxykinase (ATP): pckA (ACAN_1415).
  Pyruvate => Oxaloacetate. ATP + Pyruvate + HCO3- <=> ADP + Orthophosphate + Oxaloacetate (R00344, EC 6.4.1.1). Catalysed by pyruvate carboxylase subunit A: pycA (ACAN_1107); pyruvate carboxylase subunit B: oadA (ACAN_1417).

Name of this pathway: Citrate cycle (TCA cycle) - Malaciobacter canalis
KEGG pathway acaa00020
Class: Metabolism > Carbohydrate metabolism

[Modules complete in this genome]
  Citrate cycle, first carbon oxidation, oxaloacetate => 2-oxoglutarate (M00010)
  Gluconeogenesis, oxaloacetate => fructose-6P (M00003)
  Pyruvate oxidation, pyruvate => acetyl-CoA (M00307)
